L-leucine biosynthesis in Sphingomonas lenta

Class: Amino-acid biosynthesis. Proteins placed by automatic annotation (unreviewed entries).

Sub-pathway: L-leucine from 3-methyl-2-oxobutanoate
Step 1 of 4: 2-isopropylmalate synthase (EC 2.3.3.13). Genes: leuA (CKY28_16685, A0A2A2SBX0)
  3-methyl-2-oxobutanoate + acetyl-CoA + H2O = (2S)-2-isopropylmalate + CoA + H(+) [RHEA:21524]
Step 2 of 4: 3-isopropylmalate dehydratase (EC 4.2.1.33). Genes: leuD (CKY28_16675, A0A2A2SBS2), leuC (CKY28_16680, A0A2A2SC31)
  (2R,3S)-3-isopropylmalate = (2S)-2-isopropylmalate [RHEA:32287]
Step 3 of 4: 3-isopropylmalate dehydrogenase (EC 1.1.1.85). Genes: leuB (CKY28_16670, A0A2A2SC03)
  (2R,3S)-3-isopropylmalate + NAD(+) = 4-methyl-2-oxopentanoate + CO2 + NADH [RHEA:32271]
Step 4 of 4: branched-chain-amino-acid transaminase (EC 2.6.1.42). Genes: CKY28_15880 (A0A2A2SC10)
  L-isoleucine + 2-oxoglutarate = (S)-3-methyl-2-oxopentanoate + L-glutamate [RHEA:24801]
  L-valine + 2-oxoglutarate = 3-methyl-2-oxobutanoate + L-glutamate [RHEA:24813]
  L-leucine + 2-oxoglutarate = 4-methyl-2-oxopentanoate + L-glutamate [RHEA:18321]
